Galactose metabolism in Algoriphagus machipongonensis

Class: Carbohydrate metabolism. Proteins placed by automatic annotation (unreviewed entries).

Member: galactokinase (EC 2.7.1.6). Genes: galK (ALPR1_06070, A3HYY0)
  alpha-D-galactose + ATP = alpha-D-galactose 1-phosphate + ADP + H(+) [RHEA:13553]
Member: UDP-glucose 4-epimerase (EC 5.1.3.2). Genes: ALPR1_10205 (A3HRW2)
  UDP-alpha-D-glucose = UDP-alpha-D-galactose [RHEA:22168]
